DNA replication - Arthrobacter alpinus A3
KEGG pathway arw03030
Organism: Arthrobacter alpinus A3 (Prokaryotes > Bacteria > Actinomycetota > Arthrobacter)
Genes are placed on KEGG's reference pathway by orthology. The organism may not use every step.
Class: Genetic Information Processing > Replication and repair

Genes
* MB46_09440: hypothetical protein [K02342; EC 2.7.7.7]
* MB46_12000: DNA polymerase III subunit epsilon [K02342; EC 2.7.7.7]
* MB46_10690: exonuclease [K02342; EC 2.7.7.7]
* MB46_08185: DNA polymerase III subunit alpha [K02337; EC 2.7.7.7]
* MB46_14680: hypothetical protein [K02343; EC 2.7.7.7]
* MB46_19010: DNA polymerase III subunit delta' [K02341; EC 2.7.7.7]
* MB46_04575: DNA polymerase III subunit delta [K02340; EC 2.7.7.7]
* MB46_16105: DNA polymerase III subunit beta [K02338; EC 2.7.7.7]
* MB46_16320: replicative DNA helicase [K02314; EC 5.6.2.3]
* MB46_03305: DNA primase [K02316; EC 2.7.7.101]
* MB46_19275: single-stranded DNA-binding protein [K03111]
* MB46_16300: single-stranded DNA-binding protein [K03111]
* MB46_09150: hypothetical protein [K03111]
* MB46_19600: hypothetical protein [K03111]
* MB46_00925: DUF4440 domain-containing protein [K03469; EC 3.1.26.4]
* MB46_09550: ribonuclease HII [K03470; EC 3.1.26.4]
* MB46_04940: DNA polymerase I [K02335; EC 2.7.7.7]
* MB46_02970: DNA ligase (NAD(+)) LigA [K01972; EC 6.5.1.2]
